CCDC65: predicted functional interactions
Reactome functional interaction network. Organism: Homo sapiens.

- CCDC65 has a predicted functional interaction (classifier score) with CCDC39 (0.88).